Organism: Sanguibacter keddieii DSM 10542. Proteins placed by automatic annotation (unreviewed entries).

Sub-pathway: L-tryptophan from chorismate
Step 1 of 5: anthranilate synthase (EC 4.1.3.27). Genes: trpE (Sked_20780, D1BHT0)
  chorismate + L-glutamine = anthranilate + pyruvate + L-glutamate + H(+) [RHEA:21732]
Step 2 of 5: anthranilate phosphoribosyltransferase (EC 2.4.2.18). Genes: trpD (Sked_15730, D1BFZ7)
  N-(5-phospho-beta-D-ribosyl)anthranilate + diphosphate = 5-phospho-alpha-D-ribose 1-diphosphate + anthranilate [RHEA:11768]
Step 4 of 5: indole-3-glycerol-phosphate synthase (EC 4.1.1.48). Genes: trpC (Sked_20750, D1BHS7)
  1-(2-carboxyphenylamino)-1-deoxy-D-ribulose 5-phosphate + H(+) = (1S,2R)-1-C-(indol-3-yl)glycerol 3-phosphate + CO2 + H2O [RHEA:23476]
Step 5 of 5: tryptophan synthase (EC 4.2.1.20). Genes: trpA (Sked_20730, D1BHS5), trpB (Sked_20740, D1BHS6)
  (1S,2R)-1-C-(indol-3-yl)glycerol 3-phosphate + L-serine = D-glyceraldehyde 3-phosphate + L-tryptophan + H2O [RHEA:10532]

Pathway: L-tryptophan biosynthesis (amino-acid biosynthesis) in Sanguibacter keddieii DSM 10542.
